Organism: Tsukamurella asaccharolytica. Proteins placed by automatic annotation (unreviewed entries).

Other members. Genes: FK529_14475 (A0A5C5R9K0), FK529_05090 (A0A5C5RCY6), FK529_00745 (A0A5C5RET1)

Pathway: mycobactin biosynthesis (siderophore biosynthesis) in Tsukamurella asaccharolytica.
